A KEGG organism pathway
Organism: Bombus pyrosoma (Eukaryotes > Animals > Insects > Hymenoptera)
The steps and any description are KEGG's general ones. This genome's genes are matched to them by orthology.

Reactions:
* Lactosylceramide => Globotriaosylceramide. UDP-D-galactose + Lactosylceramide <=> UDP + Globotriaosylceramide (R05960, EC 2.4.1.228). Catalysed by lactosylceramide 4-alpha-galactosyltransferase: 122569170.
* Globoside => Globotriaosylceramide. H2O + Globoside <=> N-Acetyl-D-galactosamine + Globotriaosylceramide (R05963, EC 3.2.1.52). Catalysed by hexosaminidase: Hexo1 (122570474), 122570908.
* Galactosylgloboside => Globo-H. GDP-L-fucose + Galactosylgloboside <=> GDP + Globo-H (R05968, EC 2.4.1.69). Catalysed by galactoside 2-L-fucosyltransferase 1/2: 122575423.
* Forssman antigen => Globoside. H2O + Forssman antigen <=> N-Acetyl-D-galactosamine + Globoside (R05966, EC 3.2.1.49). Catalysed by alpha-N-acetylgalactosaminidase: 122573707.
* Globoside => IV4-alpha-Gal-Gb4Cer. UDP-D-galactose + Globoside <=> UDP + IV4-alpha-Gal-Gb4Cer (R11376, EC 2.4.1.228). Catalysed by lactosylceramide 4-alpha-galactosyltransferase: 122569170.
* NORint => NOR2 antigen. UDP-D-galactose + NORint <=> UDP + NOR2 antigen (R11377, EC 2.4.1.228). Catalysed by lactosylceramide 4-alpha-galactosyltransferase: 122569170.

This pathway is Glycosphingolipid biosynthesis - globo and isoglobo series - Bombus pyrosoma.
KEGG pathway bpyo00603
Class: Metabolism > Glycan biosynthesis and metabolism
